EMBL GEMs Collinsella phocaeensis Marseille P3245, a genome-scale metabolic model of Collinsella phocaeensis Marseille P3245: subsystems with one or two reactions
The model file names no subsystems; reactions are grouped by the subsystem or pathway that their identifiers have in BiGG, VMH, KEGG or MetaCyc, so a group may be only a fragment of its pathway.

1. HPA permease
   H+ [periplasm] + 3 Hydroxyphenylacetic acid [periplasm] → H+ [cytosol] + 3 Hydroxyphenylacetic acid [cytosol]
   Genes: WP_083581520.1
2. HPA monooxygenase, EC 1.14.14.9
   H+ + NADH + O2 + 3 Hydroxyphenylacetic acid → H2O + NAD+ + 3-4-Dihydroxyphenylacetate  (cytosol)
Subsystem: Aromatic Acid Breakdown

1. Adenylate kinase (Inorganic triphosphate), EC 2.7.4.3
   AMP + Inorganic triphosphate ⇌ ADP + Diphosphate  (cytosol)
   Genes: WP_072415190.1
2. CTP synthase  NH3, EC 6.3.4.2
   ATP + Ammonium + UTP → ADP + CTP + 2 H+ + Phosphate  (cytosol)
   Genes: WP_072414396.1
Subsystem: Nucleotide Metabolism

1. Adenylate kinase (d form)
   DAMP + DATP ⇌ 2 DADP  (cytosol)
   Genes: WP_072415190.1
Subsystem: Nucleotides

1. Phosphoribosylaminoimidazole carboxylase, EC 4.1.1.21
   5-amino-1-(5-phospho-D-ribosyl)imidazole + CO2 ⇌ 5-amino-1-(5-phospho-D-ribosyl)imidazole-4-carboxylate + H+  (cytosol)
   Genes: WP_072414822.1
Subsystem: IMP Biosynthesis

1. Alcohol dehydrogenase  glycerol  NADP, EC 1.1.1.72
   D-Glyceraldehyde + H+ + NADPH → Glycerol + NADP+  (cytosol)
   Genes: WP_072414548.1
Subsystem: Glycerolipid metabolism

1. Aldehyde dehydrogenase  formaldehyde  NAD, EC 1.2.1.46
   Formaldehyde + H2O + NAD+ → Formate + 2 H+ + NADH  (cytosol)
   Genes: WP_072415154.1
Subsystem: Redox Metabolism

1. Allantoin transport in via proton symport
   Allantoin [extracellular space] + H+ [extracellular space] ⇌ Allantoin [cytosol] + H+ [cytosol]
   Genes: WP_072415272.1
2. Deoxyguanosine kinase, EC 2.7.1.113, 2.7.1.145, 2.7.1.74
   ATP + Deoxyguanosine → ADP + DGMP + H+  (cytosol)
Subsystem: Purine metabolism

1. Arginine/ornithine antiporter
   Ornithine [cytosol] + L-Arginine [extracellular space] ⇌ L-Arginine [cytosol] + Ornithine [extracellular space]
   Genes: WP_072415695.1
Subsystem: ARG transport

1. Benzoate CoA ligase, EC 6.2.1.25
   ATP + CoA + 4 H+ + Benzoate → AMP + Diphosphate + Benzoyl-CoA  (cytosol)
2. Benzoylsuccinyl-CoA thiolase
   CoA + 4 H+ + O-Succinylbenzoyl-CoA ⇌ Succinyl-CoA + Benzoyl-CoA  (cytosol)
Subsystem: Aromatic Compound degradation

1. Beta-glucosidase, EC 3.2.1.74
   H2O + Cellobiose → 2 D-Glucose  (cytosol)
   Genes: WP_083581473.1
2. Beta-glucoside kinase
   ATP + H2O + Cellobiose → ADP + D-Glucose 6-phosphate + D-Glucose + H+  (cytosol)
   Genes: WP_083581608.1
Subsystem: Starch and sucrose metabolism

1. Calcium transport via ABC system, EC 3.6.3.8
   ATP [cytosol] + H2O [cytosol] + Calcium [extracellular space] → ADP [cytosol] + Calcium [cytosol] + H+ [cytosol] + Phosphate [cytosol]
   Genes: WP_072414559.1
2. Thioredoxin reductase (NADPH), EC 1.8.1.9
   H+ + NADPH + Oxidized thioredoxin → NADP+ + Reduced thioredoxin  (cytosol)
   Genes: WP_072415529.1
Subsystem: Oxidative Phosphorylation

1. Celluase
   2 H2O + Cellulose (n=6 repeating units) → 3 Cellobiose  (cytosol)
Subsystem: Cellulose Metabolism

1. DCMP deaminase, EC 3.5.4.12
   DCMP + H+ + H2O ⇌ DUMP + Ammonium  (cytosol)
   Genes: WP_072415560.1
2. Pyrimidine-nucleoside phosphorylase (cytosine), EC 2.4.2.2
   Cytosine + Alpha-D-Ribose 1-phosphate → Cytidine + Phosphate  (cytosol)
Subsystem: Pyrimidine metabolism

1. 2-dehydro-3-deoxy-D-gluconate transport via proton symport, reversible
   2-Dehydro-3-deoxy-D-gluconate [extracellular space] + H+ [extracellular space] ⇌ 2-Dehydro-3-deoxy-D-gluconate [cytosol] + H+ [cytosol]
   Genes: WP_072414346.1
2. D sorbitol transport in via proton symport
   H+ [extracellular space] + D-Sorbitol [extracellular space] → H+ [cytosol] + D-Sorbitol [cytosol]
Subsystem: Secondary transporters

1. Decaprenyl synthase, EC 2.5.1.91
   Farnesyl diphosphate + 7 Isopentenyl diphosphate → 7 Diphosphate + All trans Decaprenyl diphosphate  (cytosol)
   Genes: WP_072415936.1
2. Undecaprenyl-diphosphate synthase
   Isopentenyl diphosphate + All trans Decaprenyl diphosphate → Diphosphate + Undecaprenyl diphosphate  (cytosol)
   Genes: WP_072415936.1
Subsystem: Polyprenyl Metabolism

1. D Fructose 1 phosphate D glyceraldehyde 3 phosphate lyase, EC 4.1.2.13
   D-Fructose 1-phosphate ⇌ Dihydroxyacetone phosphate + D-Glyceraldehyde  (cytosol)
   Genes: WP_072414334.1
2. D sorbitol dehydrogenase  D fructose producing, EC 1.1.1.15
   NAD+ + D-Sorbitol → D-Fructose + H+ + NADH  (cytosol)
   Genes: WP_072414549.1
Subsystem: Fructose and mannose metabolism

1. FmnRD dependent monooxygenase  methanesulfonate
   Methanesulfonate + O2 + Flavin mononucleotide reduced → Formaldehyde + FMN + H+ + H2O + Sulfite  (cytosol)
Subsystem: Phosphate and sulfur

1. Fe-enterobactin transport via ton system (extracellular)
   Fe-enterobactin [extracellular space] + H+ [periplasm] → H+ [cytosol] + Fe-enterobactin [periplasm]
2. Salmochelin S4 Fe III transport via ton system extracellular
   H+ [periplasm] + Salmochelin-S4-Fe-III [extracellular space] → H+ [cytosol] + Salmochelin-S4-Fe-III [periplasm]
Subsystem: Transport, Outer Membrane

1. FMN reductase  NADPH dependent
   FMN + H+ + NADPH → NADP+ + Flavin mononucleotide reduced  (cytosol)
   Genes: WP_083581455.1
Subsystem: Membrane bioenergetics

1. Beta-glucuronidase (tryptophanyl)
   H2O + Tryptophanyl-beta-D-glucuronide → D-Glucuronate + H+ + L-Tryptophan  (cytosol)
2. Glucuronosyltransferase (tryptophanyl)
   L-Tryptophan + UDP-D-glucuronate ⇌ UDP + Tryptophanyl-beta-D-glucuronide  (cytosol)
Subsystem: Galactose metabolism

1. Glucan hydrolysis by beta-1,4- and beta-1,3 glucosidase
   3 H2O + Beta-1,3/1,4-glucan (Barley, n=4, Glc beta1->3,4 Glc) → 4 D-Glucose  (cytosol)
   Genes: WP_083581473.1
2. Glucan hydrolysis by beta-1,4- and beta-1,3 glucosidase
   5 H2O + Beta-1,3/1,4-glucan (Barley, n=6, Glc beta1->3,4 Glc) → 6 D-Glucose  (cytosol)
   Genes: WP_083581473.1
Subsystem: Glucan Metabolism

1. Glyoxalate carboligase, EC 4.1.1.47
   2 Glyoxylate + H+ → CO2 + 2 Hydroxy 3 oxopropanoate  (cytosol)
2. 2 hydroxy 3 oxopropionate reductase  NAD, EC 1.1.1, 1.1.1.60
   (R)-Glycerate + NAD+ ⇌ H+ + NADH + 2 Hydroxy 3 oxopropanoate  (cytosol)
   Genes: WP_072414972.1
Subsystem: Carbohydrates and related molecules

1. Glycerate kinase, EC 2.7.1.31
   ATP + (R)-Glycerate → 3-Phospho-D-glycerate + ADP + H+  (cytosol)
   Genes: WP_072414823.1
Subsystem: Glyoxylate Metabolism

1. Glycolate oxidase, EC 1.1.3.15
   Glycolate + O2 → Glyoxylate + Hydrogen peroxide  (cytosol)
   Genes: WP_072415261.1
2. Serine-glyoxilate aminotransferase, EC 2.6.1.45
   Glyoxylate + L-Serine ⇌ Glycine + Hydroxypyruvate  (cytosol)
Subsystem: Glyoxylate and dicarboxylate metabolism

1. Glyoxalase I; Ni-dependent, EC 4.4.1.5
   (R)-S-Lactoylglutathione ⇌ Reduced glutathione + Methylglyoxal  (cytosol)
   Genes: WP_072415578.1
Subsystem: Calvin cycle/Pentose phosphate pathway

1. Inositol 2-dehydrogenase, EC 1.1.1.18
   Myo-Inositol + NAD+ → H+ + NADH + 2-Inosose  (cytosol)
   Genes: WP_072415399.1 or WP_083581436.1
2. Pyruvate,phosphate dikinase., EC 2.7.9.1
   ATP + Phosphate + Pyruvate → AMP + H+ + Phosphoenolpyruvate + Diphosphate  (cytosol)
   Genes: WP_072415493.1
Subsystem: Central Metabolism

1. Laminaribiase
   H2O + Laminaribiose → 2 D-Glucose  (cytosol)
   Genes: WP_083581473.1
Subsystem: Laminarine Metabolism

1. Nucleoside-triphosphatase (ATP), EC 3.6.4.9
   ATP + H2O → ADP + H+ + Phosphate  (cytosol)
   Genes: WP_072414557.1 or WP_072414698.1 or WP_072414765.1
2. ATP maintenance requirement, EC 3.6.1.15, 3.6.1.3, 3.6.1.5
   ATP + H2O → ADP + H+ + Phosphate  (cytosol)
   Genes: none (spontaneous)
Subsystem: Biomass and maintenance functions

1. Ornithine transacetylase, EC 2.3.1.35
   N2-Acetyl-L-ornithine + L-Glutamate ⇌ N-Acetyl-L-glutamate + Ornithine  (cytosol)
   Genes: WP_072415071.1 or WP_072415766.1
Subsystem: Amino Acid Metabolism

1. Pyruvate carboxylase, EC 6.4.1.1
   ATP + Bicarbonate + Pyruvate → ADP + H+ + Oxaloacetate + Phosphate  (cytosol)
   Genes: WP_072415532.1
Subsystem: TCA cycle

1. Polyphosphate kinase
   ATP + Diphosphate → ADP + Inorganic triphosphate  (cytosol)
   Genes: WP_072415298.1
2. Polyphosphate kinase
   ATP + Phosphate → ADP + Diphosphate  (cytosol)
   Genes: WP_072415298.1
Subsystem: Respiration

1. Phosphoribosylaminoimidazole synthetase, EC 6.3.3.1
   ATP + 2-(Formamido)-N1-(5-phospho-D-ribosyl)acetamidine → ADP + 5-amino-1-(5-phospho-D-ribosyl)imidazole + H+ + Phosphate  (cytosol)
   Genes: WP_072414759.1
Subsystem: Nucleotides and nucleic acids

1. Succinyl-coA reductase (NADPH), EC 1.2.1.76
   H+ + NADPH + Succinyl-CoA ⇌ CoA + NADP+ + Succinic semialdehyde  (cytosol)
Subsystem: Oxidoreduction of electron transfer metabolites

1. Sulfite reductase (ferredoxin dependent)
   8 H+ + Sulfite + 3 Ferredoxin (reduced form 4:2) → 3 H2O + Hydrogen sulfide + 3 Ferredoxin (oxidized form 4:2)  (cytosol)
Subsystem: Sulfur metabolism

1. DTDP-4-dehydrorhamnose reductase, EC 1.1.1.133
   DTDP-L-rhamnose + NADP+ ⇌ DTDP-4-dehydro-6-deoxy-L-mannose + H+ + NADPH  (cytosol)
   Genes: WP_072415955.1
Subsystem: Lipopolysaccharide biosynthesis

1. Thiaminase, EC 3.5.99.2
   H2O + Thiamin → 4-Amino-5-hydroxymethyl-2-methylpyrimidine + 4-Methyl-5-(2-hydroxyethyl)-thiazole + H+  (cytosol)
Subsystem: Thiamine metabolism

1. UDP-N-acetyl-D-glucosamine 2-epimerase (Hydrolysis), EC 5.1.3.7
   H2O + UDP-N-acetyl-D-glucosamine → N-Acetyl-D-mannosamine + H+ + UDP  (cytosol)
   Genes: WP_072415040.1 or WP_072415209.1
Subsystem: Aminosugar metabolism